Organism: Durio zibethinus
Source: MapMan bin assignment (PLAZA 5.0)

Genes assigned to this bin (4):
Duzib147G1289, Duzib150G0610, Duzib248G0987, Duzib251G0575

MapMan bin: Solute transport > carrier-mediated transport > MFS superfamily > nitrate transporter (NRT2)
Identifier: 24.2.2.10
Parent bin: Solute transport > carrier-mediated transport > MFS superfamily
